Ligand: WFIKKN2
Organism: Equus caballus

Receptors in cell-cell communication lists:
- IGDCC3: listed by ConnectomeDB2025; inferred from the human pair; PMID 32822567, 37398498
- IGDCC4: listed by ConnectomeDB2025; inferred from the human pair; PMID 32822567, 37398498
- PRTG: listed by ConnectomeDB2025; inferred from the human pair; PMID 32822567, 37398498